Organism: Rattus norvegicus (translated from human by orthology)

Regulation collected from pathway and interaction resources:
1. Foxa1 inhibits [this gene product] [HINT, Wang; PMID 17220277, 18003659]
2. Tdg activates (majority of sources) or inhibits [this gene product] [HPRD, SPIKE, Wang; PMID 11438542, 17129768]
3. Wwtr1 activates [this gene product] [HPRD, SIGNOR; PMID 14970209, 16397409]
4. A6K7B1 activates [this gene product] [SPIKE, Wang; PMID 17220277]
5. Mapk1 acts on [this gene product] [HPRD, PhosphoPoint; PMID 10733581]
6. Prkacb acts on [this gene product] [iPTMnet; PMID 9211870]
7. Smad3 (SMAD family member 3) inhibits [this gene product] [SIGNOR; PMID 18003659]
8. Signalling regulators without a cited paper, each acts on [this gene product]: A0A0G2K100, A6KSF8 [PhosphoPoint]
9. Signalling regulators without a cited paper, each inhibits [this gene product]: Foxf1 [Wang]
10. Signalling regulators without a cited paper, each activates [this gene product]: Mapk3 [Wang]
11. Sp1 (Transcription factor Sp1) induces transcription of [this gene product] [DoRothEA-A, ExTRI, HTRI, HTRIdb, NTNU.Curated, TRRUST, DoRothEA confidence A; PMID 10684967, 15264213]
12. A6IHU9 induces transcription of [this gene product] [Pavlidis2021; PMID 23444355]
13. A6IIG2 induces transcription of [this gene product] [TRRUST, DoRothEA confidence D; PMID 23358112]
14. A6K7B1 induces transcription of [this gene product] [ARACNe-GTEx, TRRUST, DoRothEA confidence D; PMID 23358112]
15. Foxa1 induces transcription of [this gene product] [TRRUST, DoRothEA confidence D; PMID 23358112]
16. Foxp2 represses transcription of [this gene product] [TRRUST, DoRothEA confidence D; PMID 18239190]
17. Grhl2 induces transcription of [this gene product] [ExTRI, Pavlidis2021; PMID 22955271]
18. Smad2 (SMAD family member 2) induces transcription of [this gene product] [ExTRI, NTNU.Curated, TRRUST; PMID 23259454]
19. Smad4 (SMAD family member 4) induces transcription of [this gene product] [ExTRI, NTNU.Curated, RegNetwork, TRED, DoRothEA confidence D; PMID 15264213]
20. Sp3 induces transcription of [this gene product] [DoRothEA-A, HTRI, HTRIdb, TRRUST, DoRothEA confidence A; PMID 10684967]
21. Binding partners, no direction known: A0A8I6APA0 [HINT, HPRD, SPIKE; PMID 11713256, 15449938, 11076796, 17474147]; Abl1 [DOMINO, SPIKE; PMID 17474147]; Calr [HPRD, Lit-BM-17; PMID 9988700]; Crebbp [HINT, HPRD, Lit-BM-17; PMID 11076796, 11713256, 15449938]; Crk [DOMINO, SPIKE; PMID 17474147]; Fyn [DOMINO, SPIKE; PMID 17474147]; Grb2 [DOMINO, SPIKE; PMID 17474147]; Nck1 [DOMINO, SPIKE; PMID 17474147]; Ncoa2 [HPRD, MPPI; PMID 10617585]; Ncoa3 [HINT, Lit-BM-17; PMID 11076796, 15449938]; Rara [HPRD, MPPI, SPIKE; PMID 10617585, 11274148, 16713569]; Src [DOMINO, SPIKE; PMID 17474147]

Target: A6HBN7
Identifier: A6HBN7